Organism: Winogradskyella eximia. Proteins placed by automatic annotation (unreviewed entries).

Sub-pathway: malonyl-CoA from acetyl-CoA
Step 1 of 1: biotin carboxylase (EC 6.3.4.14). Genes: DFQ10_10154 (A0A3D9HBA7)
  N(6)-biotinyl-L-lysyl-[protein] + hydrogencarbonate + ATP = N(6)-carboxybiotinyl-L-lysyl-[protein] + ADP + phosphate + H(+) [RHEA:13501]
Step 1 of 1: acetyl-CoA carboxytransferase (EC 2.1.3.15). Genes: accA (DFQ10_10712, A0A3D9GZZ4), accD (DFQ10_101872, A0A3D9HCV8)
  N(6)-carboxybiotinyl-L-lysyl-[protein] + acetyl-CoA = N(6)-biotinyl-L-lysyl-[protein] + malonyl-CoA [RHEA:54728]

Not placed at a step:
Other members. Genes: DFQ10_10521 (A0A3D9H1N9)

Pathway: malonyl-CoA biosynthesis (lipid metabolism) in Winogradskyella eximia.
